Organism: Aeromonas diversa CDC 2478-85. Proteins placed by automatic annotation (unreviewed entries).

Sub-pathway: iminoaspartate from L-aspartate (oxidase route)
Step 1 of 1: L-aspartate oxidase (EC 1.4.3.16). Genes: G114_01774 (N9VQD7)
  L-aspartate + O2 = iminosuccinate + H2O2 [RHEA:25876]

Sub-pathway: nicotinate D-ribonucleotide from nicotinate
Step 1 of 1: nicotinate phosphoribosyltransferase (EC 6.3.4.21). Genes: pncB (G114_07830, N9VM30)
  5-phospho-alpha-D-ribose 1-diphosphate + nicotinate + ATP + H2O = nicotinate beta-D-ribonucleotide + ADP + phosphate + diphosphate [RHEA:36163]

Sub-pathway: quinolinate from iminoaspartate
Step 1 of 1: quinolinate synthase (EC 2.5.1.72). Genes: nadA (G114_09599, N9U172)
  iminosuccinate + dihydroxyacetone phosphate = quinolinate + phosphate + 2 H2O + H(+) [RHEA:25888]

Sub-pathway: nicotinate D-ribonucleotide from quinolinate
Step 1 of 1: nicotinate-nucleotide diphosphorylase (carboxylating) (EC 2.4.2.19). Genes: G114_05845 (N9VMV5)
  nicotinate beta-D-ribonucleotide + CO2 + diphosphate = quinolinate + 5-phospho-alpha-D-ribose 1-diphosphate + 2 H(+) [RHEA:12733]

Sub-pathway: deamido-NAD(+) from nicotinate D-ribonucleotide
Step 1 of 1: nicotinate-nucleotide adenylyltransferase (EC 2.7.7.18). Genes: nadD (G114_03753, N9VNX0)
  nicotinate beta-D-ribonucleotide + ATP + H(+) = deamido-NAD(+) + diphosphate [RHEA:22860]

Sub-pathway: NAD(+) from deamido-NAD(+) (L-Gln route)
Step 1 of 1: NAD(+) synthase (glutamine-hydrolyzing) (EC 6.3.5.1). Genes: nadE (G114_16340, N9TXR2)
  deamido-NAD(+) + L-glutamine + ATP + H2O = L-glutamate + AMP + diphosphate + NAD(+) + H(+) [RHEA:24384]

Pathway: NAD(+) biosynthesis (cofactor biosynthesis) in Aeromonas diversa CDC 2478-85.
